Organism: Modicisalibacter xianhensis. Proteins placed by automatic annotation (unreviewed entries).

Sub-pathway: glycolate from 2-phosphoglycolate
Step 1 of 1: phosphoglycolate phosphatase (EC 3.1.3.18). Genes: SAMN04487959_10959 (A0A1I3CS48)
  2-phosphoglycolate + H2O = glycolate + phosphate [RHEA:14369]

Pathway: glycolate biosynthesis (organic acid metabolism) in Modicisalibacter xianhensis.
